Riboflavin/FAD biosynthesis in Limosilactobacillus reuteri sub reuteri DSM 20016

Genome GCF_000016825.1 (Bacilli); 7 of 12 orthologous groups present.

- ribA, GTP cyclohydrolase II (COG0807; EC 3.5.4.25): LREU_RS04640 (WP_003667951.1, 393 aa)
- RibD1, Diaminohydroxyphosphoribosylaminopyrimidine deaminase (COG0117; EC 3.5.4.26): LREU_RS04630 (WP_011953458.1, 352 aa)
- RibD2, 5-amino-6-(5-phosphoribosylamino)uracil reductase (COG1985; EC 1.1.1.193): LREU_RS04630 (WP_011953458.1, 352 aa), LREU_RS09950 (WP_003669432.1, 225 aa), LREU_RS10365 (WP_229281122.1, 97 aa)
- RibB, 3,4-dihydroxy-2-butanone 4-phosphate synthase (COG0108; EC 4.1.99.12): LREU_RS04640 (WP_003667951.1, 393 aa)
- RibE, 6,7-dimethyl-8-ribityllumazine synthase (COG0054; EC 2.5.1.78): LREU_RS04645 (WP_003667949.1, 152 aa)
- RibC, Riboflavin synthase (COG0307; EC 2.5.1.9): LREU_RS04635 (WP_003667952.1, 200 aa)
- RibF1, FAD synthase (COG0196; EC 2.7.7.2): LREU_RS03770 (WP_003668177.1, 315 aa)
Not found in this genome: gch3 (COG2429), ArfB (COG1402), RibCA (COG1731), RifK (COG1339), RibL (COG0615)
